Reactions with no subsystem in Aeromonas bestiarum (part 1 of 3)
Subsystem of Aeromonas_bestiarum_S27_bc27__testmultiplegenomes_RAST_fbamodel_SEED_model (TheMEMOLab/SalmonMicrobialGenomeAtlas_SMGA), a genome-scale metabolic model of Aeromonas bestiarum. It holds 313 reactions and 257 genes.

- FADH2 + Ubiquinone-8 -> FAD + H+ + Ubiquinol-8 in the cytosol_0. succinate dehyrdogenase, encoded by Aeromonas_bestiarum_S27_bc27__testmultiplegenomes.RAST.CDS.436 or Aeromonas_bestiarum_S27_bc27__testmultiplegenomes.RAST.CDS.437.
- CO2 + Acetyl-CoA + H+ + Reducedferredoxin -> CoA + Pyruvate + Oxidizedferredoxin in the cytosol_0. pyruvate ferredoxin oxidoreductase (EC 1.2.7.1), encoded by Aeromonas_bestiarum_S27_bc27__testmultiplegenomes.RAST.CDS.4308 or Aeromonas_bestiarum_S27_bc27__testmultiplegenomes.RAST.CDS.4559.
- Pyruvate + UTP -> UDP + Phosphoenolpyruvate + H+ in the cytosol_0. UTP pyruvate 2 O phosphotransferase (EC 2.7.1.40), encoded by Aeromonas_bestiarum_S27_bc27__testmultiplegenomes.RAST.CDS.4451 or Aeromonas_bestiarum_S27_bc27__testmultiplegenomes.RAST.CDS.3066 or Aeromonas_bestiarum_S27_bc27__testmultiplegenomes.RAST.CDS.1731.
- Pyruvate + CTP -> Phosphoenolpyruvate + H+ + CDP in the cytosol_0. CTP pyruvate 2 O phosphotransferase (EC 2.7.1.40), encoded by Aeromonas_bestiarum_S27_bc27__testmultiplegenomes.RAST.CDS.1731 or Aeromonas_bestiarum_S27_bc27__testmultiplegenomes.RAST.CDS.3066 or Aeromonas_bestiarum_S27_bc27__testmultiplegenomes.RAST.CDS.4451.
- CDP + glutaredoxin (reduced) <-> H2O + dCDP + glutaredoxin (oxidized) in the cytosol_0. ribonucleoside-diphosphate reductase (CDP) (glutaredoxin), encoded by Aeromonas_bestiarum_S27_bc27__testmultiplegenomes.RAST.CDS.1133.
- ADP + glutaredoxin (reduced) <-> H2O + dADP + glutaredoxin (oxidized) in the cytosol_0. ribonucleoside-diphosphate reductase (ADP) (glutaredoxin), encoded by Aeromonas_bestiarum_S27_bc27__testmultiplegenomes.RAST.CDS.1133.
- H+ + dATP + GMP <-> GDP + dADP in the cytosol_0. guanylate kinase (GMP:dATP), encoded by Aeromonas_bestiarum_S27_bc27__testmultiplegenomes.RAST.CDS.3053.
- UDP + glutaredoxin (reduced) <-> H2O + dUDP + glutaredoxin (oxidized) in the cytosol_0. ribonucleoside-diphosphate reductase (UDP) (glutaredoxin), encoded by Aeromonas_bestiarum_S27_bc27__testmultiplegenomes.RAST.CDS.1133.
- 3-phosphoadenylylsulfate + glutaredoxin (reduced) <-> Adenosine 3-5-bisphosphate + H+ + Sulfite + glutaredoxin (oxidized) in the cytosol_0. phosphoadenylyl-sulfate reductase (glutaredoxin) (EC 1.8.4.8), encoded by Aeromonas_bestiarum_S27_bc27__testmultiplegenomes.RAST.CDS.1133.
- H2O + Adenosine 3-5-bisphosphate -> Phosphate + AMP in the cytosol_0. Adenosine 3 5 bisphosphate 3 phosphohydrolase (EC 3.1.3.7), encoded by Aeromonas_bestiarum_S27_bc27__testmultiplegenomes.RAST.CDS.2263 or Aeromonas_bestiarum_S27_bc27__testmultiplegenomes.RAST.CDS.1627 or Aeromonas_bestiarum_S27_bc27__testmultiplegenomes.RAST.CDS.3690.
- 2 H+ + 2 Reducedferredoxin <-> 2 Oxidizedferredoxin + H2 in the cytosol_0. hydrogen ferredoxin oxidoreductase (EC 1.12.7.2, 1.12.99.-), encoded by Aeromonas_bestiarum_S27_bc27__testmultiplegenomes.RAST.CDS.1304 or Aeromonas_bestiarum_S27_bc27__testmultiplegenomes.RAST.CDS.1305 or Aeromonas_bestiarum_S27_bc27__testmultiplegenomes.RAST.CDS.3773.
- NAD + 3-Hydroxyisobutyrate <-> NADH + H+ + 3-Oxo-2-methylpropanoate in the cytosol_0. 3-Hydroxy-2-methylpropanoate:NAD+ oxidoreductase (EC 1.1.1.31), encoded by (Aeromonas_bestiarum_S27_bc27__testmultiplegenomes.RAST.CDS.563 or Aeromonas_bestiarum_S27_bc27__testmultiplegenomes.RAST.CDS.3204) or Aeromonas_bestiarum_S27_bc27__testmultiplegenomes.RAST.CDS.964.
- NAD + CoA + 3-Oxo-2-methylpropanoate <-> NADH + CO2 + Propionyl-CoA in the cytosol_0. 2-Methyl-3-oxopropanoate:NAD+ oxidoreductase (CoA-propanoylating) (EC 1.2.1.27), encoded by Aeromonas_bestiarum_S27_bc27__testmultiplegenomes.RAST.CDS.968.
- NAD + Dihydrolipoamide <-> NADH + H+ + Lipoamide in the cytosol_0. Dihydrolipoamide:NAD+ oxidoreductase (EC 1.8.1.4), encoded by Aeromonas_bestiarum_S27_bc27__testmultiplegenomes.RAST.CDS.3608 or Aeromonas_bestiarum_S27_bc27__testmultiplegenomes.RAST.CDS.3608.
- NADP + Protein dithiol <-> NADPH + H+ + Protein disulfide in the cytosol_0. protein dithiol NADP plus oxidoreductase (EC 1.8.1.8), encoded by Aeromonas_bestiarum_S27_bc27__testmultiplegenomes.RAST.CDS.3916.
- NADP + H+ + Reducedferredoxin -> NADPH + Oxidizedferredoxin in the cytosol_0. Ferredoxin:NADP+ oxidoreductase (EC 1.18.1.2), encoded by Aeromonas_bestiarum_S27_bc27__testmultiplegenomes.RAST.CDS.3833.
- ATP + CoA + fa6 -> PPi + AMP + fa6coa in the cytosol_0. FACOAL160(ISO) (EC 6.2.1.3), encoded by Aeromonas_bestiarum_S27_bc27__testmultiplegenomes.RAST.CDS.609 or Aeromonas_bestiarum_S27_bc27__testmultiplegenomes.RAST.CDS.518 or Aeromonas_bestiarum_S27_bc27__testmultiplegenomes.RAST.CDS.3842 or Aeromonas_bestiarum_S27_bc27__testmultiplegenomes.RAST.CDS.608 or Aeromonas_bestiarum_S27_bc27__testmultiplegenomes.RAST.CDS.4067 or Aeromonas_bestiarum_S27_bc27__testmultiplegenomes.RAST.CDS.4233.
- Glycerol-3-phosphate + fa6coa -> CoA + 1-isohexadecanoyl-sn-glycerol 3-phosphate in the cytosol_0. isohexadecanoyl-glycerol-3-phosphate O-acyltransferase (EC 2.3.1.15), encoded by Aeromonas_bestiarum_S27_bc27__testmultiplegenomes.RAST.CDS.2993.
- CoA + Myristoyl-ACP <-> Myristoyl-CoA + ACP in the cytosol_0. Acyl carrier protein acetyltransferase, encoded by Aeromonas_bestiarum_S27_bc27__testmultiplegenomes.RAST.CDS.724.
- H2O + Myristoyl-CoA -> CoA + H+ + Myristic acid in the cytosol_0. myristoyl CoA hydrolase (EC 3.1.2.2), encoded by Aeromonas_bestiarum_S27_bc27__testmultiplegenomes.RAST.CDS.1509.
- H2O + 2-Acyl-sn-glycero-3-phosphoethanolamine tetradecanoyl <-> H+ + Glycerophosphoethanolamine + Myristic acid in the cytosol_0. Lysophospholipase L2 (2-acylglycerophosphoethanolamine, n-C14:0) (EC 3.1.1.5), encoded by Aeromonas_bestiarum_S27_bc27__testmultiplegenomes.RAST.CDS.3057.
- H2O + 1-Acyl-sn-glycero-3-phosphoethanolamine hexadec-9-enoyl <-> H+ + Glycerophosphoethanolamine + hexadecenoate in the cytosol_0. Lysophospholipase L1 (2-acylglycerophosphoethanolamine, n-C16:1) (periplasm) (EC 3.1.1.5), encoded by Aeromonas_bestiarum_S27_bc27__testmultiplegenomes.RAST.CDS.3057.
- H2O + 2-Acyl-sn-glycero-3-phosphoethanolamine dodecanoyl <-> H+ + Glycerophosphoethanolamine + ddca in the cytosol_0. Lysophospholipase L2 (2-acylglycerophosphoethanolamine, n-C12:0) (EC 3.1.1.5), encoded by Aeromonas_bestiarum_S27_bc27__testmultiplegenomes.RAST.CDS.3057.
- H2O + 2-Acyl-sn-glycero-3-phosphoethanolamine (n-C16:0) <-> H+ + Palmitate + Glycerophosphoethanolamine in the cytosol_0. Lysophospholipase L2 (2-acylglycerophosphoethanolamine, n-C16:0) (EC 3.1.1.5), encoded by Aeromonas_bestiarum_S27_bc27__testmultiplegenomes.RAST.CDS.3057.
- H2O + 1-hexadecanoyl-sn-glycerol 3-phosphate <-> 2 H+ + Glycerol-3-phosphate + Palmitate in the cytosol_0. Lysophospholipase L1 (2-acylglycerophosphotidate, n-C16:0) (periplasm) (EC 3.1.1.5), encoded by Aeromonas_bestiarum_S27_bc27__testmultiplegenomes.RAST.CDS.3057.
- Glycerol-3-phosphate + Menaquinone 8 -> Glycerone-phosphate + Menaquinol 8 in the cytosol_0. glycerol-3-phosphate dehydrogenase (menaquinone-8) (EC 1.1.99.5), encoded by Aeromonas_bestiarum_S27_bc27__testmultiplegenomes.RAST.CDS.17 or (Aeromonas_bestiarum_S27_bc27__testmultiplegenomes.RAST.CDS.465 and Aeromonas_bestiarum_S27_bc27__testmultiplegenomes.RAST.CDS.464).
- H2O + Glycerone-phosphate -> Phosphate + Glycerone in the cytosol_0. Glycerone phosphate phosphohydrolase (alkaline optimum) (EC 3.1.3.1, 3.1.3.2), encoded by Aeromonas_bestiarum_S27_bc27__testmultiplegenomes.RAST.CDS.1389 or Aeromonas_bestiarum_S27_bc27__testmultiplegenomes.RAST.CDS.1387 or Aeromonas_bestiarum_S27_bc27__testmultiplegenomes.RAST.CDS.1388.
- Fumarate + Menaquinol 8 <-> Succinate + Menaquinone 8 in the cytosol_0. fumarate reductase (EC 1.3.99.1), encoded by Aeromonas_bestiarum_S27_bc27__testmultiplegenomes.RAST.CDS.437 and Aeromonas_bestiarum_S27_bc27__testmultiplegenomes.RAST.CDS.436 and Aeromonas_bestiarum_S27_bc27__testmultiplegenomes.RAST.CDS.4238 and Aeromonas_bestiarum_S27_bc27__testmultiplegenomes.RAST.CDS.4239.
- Fumarate + 2-Demethylmenaquinol 8 <-> Succinate + 2-Demethylmenaquinone 8 in the cytosol_0. fumarate reductase (EC 1.3.99.1), encoded by Aeromonas_bestiarum_S27_bc27__testmultiplegenomes.RAST.CDS.4239 and Aeromonas_bestiarum_S27_bc27__testmultiplegenomes.RAST.CDS.4238 and Aeromonas_bestiarum_S27_bc27__testmultiplegenomes.RAST.CDS.437 and Aeromonas_bestiarum_S27_bc27__testmultiplegenomes.RAST.CDS.436.
- 3 Fumarate + ProtoporphyrinogenIX <-> 3 Succinate + Protoporphyrin in the cytosol_0. protoporphyrinogen oxidase (anaerobic) (EC 1.3.3.4), encoded by Aeromonas_bestiarum_S27_bc27__testmultiplegenomes.RAST.CDS.3209.
- Succinate + H+ + Cystathionine <-> L-Cysteine + O-Succinyl-L-homoserine in the cytosol_0. O-Succinyl-L-homoserine succinate-lyase (adding cysteine) (EC 2.5.1.48), encoded by Aeromonas_bestiarum_S27_bc27__testmultiplegenomes.RAST.CDS.3695.
- H2O + Gly-Cys <-> Glycine + L-Cysteine in the cytosol_0. Gly-Cys aminopeptidase (EC 3.4.11.2), encoded by Aeromonas_bestiarum_S27_bc27__testmultiplegenomes.RAST.CDS.1894 or Aeromonas_bestiarum_S27_bc27__testmultiplegenomes.RAST.CDS.50 or Aeromonas_bestiarum_S27_bc27__testmultiplegenomes.RAST.CDS.769 or Aeromonas_bestiarum_S27_bc27__testmultiplegenomes.RAST.CDS.2471 or Aeromonas_bestiarum_S27_bc27__testmultiplegenomes.RAST.CDS.50 or (Aeromonas_bestiarum_S27_bc27__testmultiplegenomes.RAST.CDS.133 or Aeromonas_bestiarum_S27_bc27__testmultiplegenomes.RAST.CDS.134).
- H2O + gly-asp-L <-> Glycine + L-Aspartate in the cytosol_0. aminopeptidase (EC 3.4.13.18), encoded by Aeromonas_bestiarum_S27_bc27__testmultiplegenomes.RAST.CDS.1894 or Aeromonas_bestiarum_S27_bc27__testmultiplegenomes.RAST.CDS.50 or Aeromonas_bestiarum_S27_bc27__testmultiplegenomes.RAST.CDS.769 or Aeromonas_bestiarum_S27_bc27__testmultiplegenomes.RAST.CDS.2471 or Aeromonas_bestiarum_S27_bc27__testmultiplegenomes.RAST.CDS.50 or (Aeromonas_bestiarum_S27_bc27__testmultiplegenomes.RAST.CDS.134 or Aeromonas_bestiarum_S27_bc27__testmultiplegenomes.RAST.CDS.133).
- H2O + Gly-Phe <-> Glycine + L-Phenylalanine in the cytosol_0. Gly-Phe aminopeptidase (EC 3.4.11.2), encoded by Aeromonas_bestiarum_S27_bc27__testmultiplegenomes.RAST.CDS.1894 or Aeromonas_bestiarum_S27_bc27__testmultiplegenomes.RAST.CDS.50 or Aeromonas_bestiarum_S27_bc27__testmultiplegenomes.RAST.CDS.769 or Aeromonas_bestiarum_S27_bc27__testmultiplegenomes.RAST.CDS.2471 or Aeromonas_bestiarum_S27_bc27__testmultiplegenomes.RAST.CDS.50 or (Aeromonas_bestiarum_S27_bc27__testmultiplegenomes.RAST.CDS.133 or Aeromonas_bestiarum_S27_bc27__testmultiplegenomes.RAST.CDS.134).
- H2O + L-alanylglycine <-> Glycine + L-Alanine in the cytosol_0. aminopeptidase (EC 3.4.13.18), encoded by Aeromonas_bestiarum_S27_bc27__testmultiplegenomes.RAST.CDS.1894 or Aeromonas_bestiarum_S27_bc27__testmultiplegenomes.RAST.CDS.50 or Aeromonas_bestiarum_S27_bc27__testmultiplegenomes.RAST.CDS.769 or Aeromonas_bestiarum_S27_bc27__testmultiplegenomes.RAST.CDS.2471 or Aeromonas_bestiarum_S27_bc27__testmultiplegenomes.RAST.CDS.50 or (Aeromonas_bestiarum_S27_bc27__testmultiplegenomes.RAST.CDS.133 or Aeromonas_bestiarum_S27_bc27__testmultiplegenomes.RAST.CDS.134).
- H2O + Gly-Tyr <-> Glycine + L-Tyrosine in the cytosol_0. Gly-Try aminopeptidase (EC 3.4.11.2), encoded by Aeromonas_bestiarum_S27_bc27__testmultiplegenomes.RAST.CDS.1894 or Aeromonas_bestiarum_S27_bc27__testmultiplegenomes.RAST.CDS.50 or Aeromonas_bestiarum_S27_bc27__testmultiplegenomes.RAST.CDS.769 or Aeromonas_bestiarum_S27_bc27__testmultiplegenomes.RAST.CDS.2471 or Aeromonas_bestiarum_S27_bc27__testmultiplegenomes.RAST.CDS.50 or (Aeromonas_bestiarum_S27_bc27__testmultiplegenomes.RAST.CDS.133 or Aeromonas_bestiarum_S27_bc27__testmultiplegenomes.RAST.CDS.134).
- H2O + Gly-Gln <-> Glycine + L-Glutamine in the cytosol_0. aminopeptidase (EC 3.4.13.18), encoded by Aeromonas_bestiarum_S27_bc27__testmultiplegenomes.RAST.CDS.1894 or Aeromonas_bestiarum_S27_bc27__testmultiplegenomes.RAST.CDS.50 or Aeromonas_bestiarum_S27_bc27__testmultiplegenomes.RAST.CDS.769 or Aeromonas_bestiarum_S27_bc27__testmultiplegenomes.RAST.CDS.2471 or Aeromonas_bestiarum_S27_bc27__testmultiplegenomes.RAST.CDS.50 or (Aeromonas_bestiarum_S27_bc27__testmultiplegenomes.RAST.CDS.134 or Aeromonas_bestiarum_S27_bc27__testmultiplegenomes.RAST.CDS.133).
- H2O + gly-glu-L <-> L-Glutamate + Glycine in the cytosol_0. methionyl aminopeptidase, encoded by Aeromonas_bestiarum_S27_bc27__testmultiplegenomes.RAST.CDS.1894 or Aeromonas_bestiarum_S27_bc27__testmultiplegenomes.RAST.CDS.50 or Aeromonas_bestiarum_S27_bc27__testmultiplegenomes.RAST.CDS.769 or Aeromonas_bestiarum_S27_bc27__testmultiplegenomes.RAST.CDS.2471 or Aeromonas_bestiarum_S27_bc27__testmultiplegenomes.RAST.CDS.50 or (Aeromonas_bestiarum_S27_bc27__testmultiplegenomes.RAST.CDS.134 or Aeromonas_bestiarum_S27_bc27__testmultiplegenomes.RAST.CDS.133).
- ATP + L-Glutamate + 10-Formyltetrahydrofolate -> ADP + Phosphate + H+ + 10-Formyl-THF-L-glutamate in the cytosol_0. 10-Formyltetrahydrofolate:L-glutamate ligase (ADP-forming) (EC 6.3.2.12, 6.3.2.17), encoded by Aeromonas_bestiarum_S27_bc27__testmultiplegenomes.RAST.CDS.1248 and Aeromonas_bestiarum_S27_bc27__testmultiplegenomes.RAST.CDS.1248.
- H2O + ala-L-glu-L <-> L-Glutamate + L-Alanine in the cytosol_0. methionyl aminopeptidase, encoded by Aeromonas_bestiarum_S27_bc27__testmultiplegenomes.RAST.CDS.1894 or Aeromonas_bestiarum_S27_bc27__testmultiplegenomes.RAST.CDS.50 or Aeromonas_bestiarum_S27_bc27__testmultiplegenomes.RAST.CDS.769 or Aeromonas_bestiarum_S27_bc27__testmultiplegenomes.RAST.CDS.2471 or Aeromonas_bestiarum_S27_bc27__testmultiplegenomes.RAST.CDS.50 or (Aeromonas_bestiarum_S27_bc27__testmultiplegenomes.RAST.CDS.133 or Aeromonas_bestiarum_S27_bc27__testmultiplegenomes.RAST.CDS.134).
- L-Glutamate + H+ + L-3-Cyanoalanine -> H2O + CO2 + gamma-Glutamyl-3-aminopropiononitrile in the cytosol_0. gamma glutamyltranspeptidase family protein (EC 2.3.2.2), encoded by Aeromonas_bestiarum_S27_bc27__testmultiplegenomes.RAST.CDS.4456.
- 0.246697 L-Arginine + 0.00280616 Zn2+ + 0.00280616 2-Demethylmenaquinone 8 + 40.1102 ATP + 0.0250106 Peptidoglycan polymer (n subunits) + 0.200831 L-Asparagine + 0.00280616 Mn2+ + 0.200831 L-Aspartate + 0.0761465 L-Cysteine + 0.00280616 Spermidine + 0.00280616 Heme + 0.0250106 Bactoprenyl diphosphate + 0.00280616 S-Adenosyl-L-methionine + 0.00280616 K+ + 0.211073 L-Threonine + 0.0841036 CTP + 0.00280616 Pyridoxal phosphate + 0.0311453 phosphatidylethanolamine dioctadecanoyl + 0.0908319 UTP + 0.00280616 Cl- + 0.0128473 dATP + 0.0472019 L-Tryptophan + 0.00280616 TPP + 0.352233 L-Valine + 0.00280616 Ca2+ + 0.179456 L-Serine + 0.00280616 CoA + 0.0250106 core oligosaccharide lipid A + 0.0311453 Stearoylcardiolipin (B. subtilis) + 0.219088 L-Glutamine + 0.127801 L-Methionine + 0.0792636 L-Histidine + 0.154519 L-Phenylalanine + 0.00280616 NADP + 0.00280616 Menaquinone 8 + 0.00280616 fe3 + 0.00280616 FAD + 0.00280616 GSH + 0.00280616 Cu2+ + 0.00280616 BIOT + 0.00280616 5-Methyltetrahydrofolate + RNA transcription + 0.00280616 Fe2+ + 0.00280616 Siroheme + 0.241799 L-Isoleucine + 0.375389 L-Leucine + 0.135407 GTP + 0.184355 L-Proline + 0.00280616 FMN + 0.00280616 Co2+ + 0.427934 L-Alanine + 0.00280616 10-Formyltetrahydrofolate + 0.0311453 Phosphatidylglycerol dioctadecanoyl + 0.00280616 UDP-N-acetylglucosamine + 0.0191908 dCTP + 0.00280616 Ubiquinone-8 + 0.00280616 Tetrahydrofolate + 0.285438 L-Lysine + 35.5403 H2O + Protein biosynthesis + 0.00280616 ACP + 0.50987 Glycine + 0.00280616 Riboflavin + 0.00280616 NAD + 0.120677 L-Tyrosine + DNA replication + 0.219088 L-Glutamate + 0.00280616 Mg + 0.00280616 Sulfate + 0.00280616 Calomide + 0.0191908 dGTP + 0.00280616 Putrescine + 0.0128473 TTP -> 0.00280616 Dimethylbenzimidazole + 0.00280616 apo-ACP + 40 H+ + 0.484594 PPi + 0.00280616 Cobinamide + 40 ADP + 39.9972 Phosphate + 0.0250106 Peptidoglycan polymer (n-1 subunits) + Biomass in the cytosol_0. GramNegativeBiomass auto biomass, no gene assigned.
- Undecaprenyl-diphospho-N-acetylmuramoyl--N-acetylglucosamine-L-ala-D-glu-meso-2-6-diaminopimeloyl-D-ala-D-ala + Peptidoglycan polymer (n-1 subunits) <-> Bactoprenyl diphosphate + Peptidoglycan polymer (n subunits) in the cytosol_0. Peptidoglycan subunit synthesis, encoded by Aeromonas_bestiarum_S27_bc27__testmultiplegenomes.RAST.CDS.4257 or Aeromonas_bestiarum_S27_bc27__testmultiplegenomes.RAST.CDS.2293.
- H2O + ala-L-Thr-L <-> L-Alanine + L-Threonine in the cytosol_0. methionyl aminopeptidase, encoded by Aeromonas_bestiarum_S27_bc27__testmultiplegenomes.RAST.CDS.1894 or Aeromonas_bestiarum_S27_bc27__testmultiplegenomes.RAST.CDS.50 or Aeromonas_bestiarum_S27_bc27__testmultiplegenomes.RAST.CDS.769 or Aeromonas_bestiarum_S27_bc27__testmultiplegenomes.RAST.CDS.2471 or Aeromonas_bestiarum_S27_bc27__testmultiplegenomes.RAST.CDS.50 or (Aeromonas_bestiarum_S27_bc27__testmultiplegenomes.RAST.CDS.134 or Aeromonas_bestiarum_S27_bc27__testmultiplegenomes.RAST.CDS.133).
- H2O + Ala-Gln <-> L-Alanine + L-Glutamine in the cytosol_0. aminopeptidase (EC 3.4.13.18), encoded by Aeromonas_bestiarum_S27_bc27__testmultiplegenomes.RAST.CDS.1894 or Aeromonas_bestiarum_S27_bc27__testmultiplegenomes.RAST.CDS.50 or Aeromonas_bestiarum_S27_bc27__testmultiplegenomes.RAST.CDS.769 or Aeromonas_bestiarum_S27_bc27__testmultiplegenomes.RAST.CDS.2471 or Aeromonas_bestiarum_S27_bc27__testmultiplegenomes.RAST.CDS.50 or (Aeromonas_bestiarum_S27_bc27__testmultiplegenomes.RAST.CDS.133 or Aeromonas_bestiarum_S27_bc27__testmultiplegenomes.RAST.CDS.134).
- H2O + ala-L-asp-L <-> L-Alanine + L-Aspartate in the cytosol_0. aminopeptidase (EC 3.4.13.18), encoded by Aeromonas_bestiarum_S27_bc27__testmultiplegenomes.RAST.CDS.1894 or Aeromonas_bestiarum_S27_bc27__testmultiplegenomes.RAST.CDS.50 or Aeromonas_bestiarum_S27_bc27__testmultiplegenomes.RAST.CDS.769 or Aeromonas_bestiarum_S27_bc27__testmultiplegenomes.RAST.CDS.2471 or Aeromonas_bestiarum_S27_bc27__testmultiplegenomes.RAST.CDS.50 or (Aeromonas_bestiarum_S27_bc27__testmultiplegenomes.RAST.CDS.134 or Aeromonas_bestiarum_S27_bc27__testmultiplegenomes.RAST.CDS.133).
- H2O + Ala-His <-> L-Alanine + L-Histidine in the cytosol_0. aminopeptidase (EC 3.4.13.18), encoded by Aeromonas_bestiarum_S27_bc27__testmultiplegenomes.RAST.CDS.1894 or Aeromonas_bestiarum_S27_bc27__testmultiplegenomes.RAST.CDS.50 or Aeromonas_bestiarum_S27_bc27__testmultiplegenomes.RAST.CDS.769 or Aeromonas_bestiarum_S27_bc27__testmultiplegenomes.RAST.CDS.2471 or Aeromonas_bestiarum_S27_bc27__testmultiplegenomes.RAST.CDS.50 or (Aeromonas_bestiarum_S27_bc27__testmultiplegenomes.RAST.CDS.134 or Aeromonas_bestiarum_S27_bc27__testmultiplegenomes.RAST.CDS.133).
- H2O + H+ + met-L-ala-L <-> L-Alanine + L-Methionine in the cytosol_0. methionyl aminopeptidase, encoded by Aeromonas_bestiarum_S27_bc27__testmultiplegenomes.RAST.CDS.1894 or Aeromonas_bestiarum_S27_bc27__testmultiplegenomes.RAST.CDS.50 or Aeromonas_bestiarum_S27_bc27__testmultiplegenomes.RAST.CDS.769 or Aeromonas_bestiarum_S27_bc27__testmultiplegenomes.RAST.CDS.2471 or Aeromonas_bestiarum_S27_bc27__testmultiplegenomes.RAST.CDS.50 or (Aeromonas_bestiarum_S27_bc27__testmultiplegenomes.RAST.CDS.134 or Aeromonas_bestiarum_S27_bc27__testmultiplegenomes.RAST.CDS.133).
- H2O + L-Methionine + trdox <-> trdrd + L-Methionine (R)-S-oxide in the cytosol_0. L methionine thioredoxin disulfide S oxidoreductase L methionine R S oxide forming (EC 1.8.4.14), encoded by Aeromonas_bestiarum_S27_bc27__testmultiplegenomes.RAST.CDS.772.
- H2S2O3 + O-Acetyl-L-serine + trdrd -> Acetate + H+ + Sulfite + L-Cysteine + trdox in the cytosol_0. O3 acetyl L serine thiosulfate 2 amino 2 carboxyethyltransferase reducing L cysteine forming (EC 2.5.1.47, 2.5.1.49), encoded by Aeromonas_bestiarum_S27_bc27__testmultiplegenomes.RAST.CDS.4465.
- H2O + trdox + Peptide-L-methionine <-> trdrd + Peptide-L-methionine (R)-S-oxide in the cytosol_0. peptide-methionine:thioredoxin-disulfide S-oxidoreductase (EC 1.8.4.12), encoded by Aeromonas_bestiarum_S27_bc27__testmultiplegenomes.RAST.CDS.2385.
- APS + trdrd -> AMP + H+ + Sulfite + trdox in the cytosol_0. AMP sulfite thioredoxin disulfide oxidoreductaseadenosine 5 phosphosulfate forming (EC 1.8.4.10), encoded by Aeromonas_bestiarum_S27_bc27__testmultiplegenomes.RAST.CDS.2153.
- H2O2 + trdrd -> 2 H2O + trdox in the cytosol_0. hydrogen peroxide reductase (thioredoxin) (EC 1.11.1.-), encoded by Aeromonas_bestiarum_S27_bc27__testmultiplegenomes.RAST.CDS.4024.
- H2O + Gly-Met <-> Glycine + L-Methionine in the cytosol_0. aminopeptidase (EC 3.4.13.18), encoded by Aeromonas_bestiarum_S27_bc27__testmultiplegenomes.RAST.CDS.1894 or Aeromonas_bestiarum_S27_bc27__testmultiplegenomes.RAST.CDS.50 or Aeromonas_bestiarum_S27_bc27__testmultiplegenomes.RAST.CDS.769 or Aeromonas_bestiarum_S27_bc27__testmultiplegenomes.RAST.CDS.2471 or Aeromonas_bestiarum_S27_bc27__testmultiplegenomes.RAST.CDS.50 or (Aeromonas_bestiarum_S27_bc27__testmultiplegenomes.RAST.CDS.133 or Aeromonas_bestiarum_S27_bc27__testmultiplegenomes.RAST.CDS.134).
- H2O + Gly-Leu <-> Glycine + L-Leucine in the cytosol_0. Gly-Leu aminopeptidase (EC 3.4.11.2), encoded by Aeromonas_bestiarum_S27_bc27__testmultiplegenomes.RAST.CDS.1894 or Aeromonas_bestiarum_S27_bc27__testmultiplegenomes.RAST.CDS.50 or Aeromonas_bestiarum_S27_bc27__testmultiplegenomes.RAST.CDS.769 or Aeromonas_bestiarum_S27_bc27__testmultiplegenomes.RAST.CDS.2471 or Aeromonas_bestiarum_S27_bc27__testmultiplegenomes.RAST.CDS.50 or (Aeromonas_bestiarum_S27_bc27__testmultiplegenomes.RAST.CDS.133 or Aeromonas_bestiarum_S27_bc27__testmultiplegenomes.RAST.CDS.134).
- H2O + gly-asn-L <-> Glycine + L-Asparagine in the cytosol_0. methionyl aminopeptidase, encoded by Aeromonas_bestiarum_S27_bc27__testmultiplegenomes.RAST.CDS.1894 or Aeromonas_bestiarum_S27_bc27__testmultiplegenomes.RAST.CDS.50 or Aeromonas_bestiarum_S27_bc27__testmultiplegenomes.RAST.CDS.769 or Aeromonas_bestiarum_S27_bc27__testmultiplegenomes.RAST.CDS.2471 or Aeromonas_bestiarum_S27_bc27__testmultiplegenomes.RAST.CDS.50 or (Aeromonas_bestiarum_S27_bc27__testmultiplegenomes.RAST.CDS.134 or Aeromonas_bestiarum_S27_bc27__testmultiplegenomes.RAST.CDS.133).
- O2 + L-Phenylalanine + Tetrahydrobiopterin -> L-Tyrosine + 4a-Hydroxytetrahydrobiopterin in the cytosol_0. L phenylalanine tetrahydrobiopterin oxygen oxidoreductase4 hydroxylating (EC 1.14.16.1), encoded by Aeromonas_bestiarum_S27_bc27__testmultiplegenomes.RAST.CDS.509.
- 4a-Hydroxytetrahydrobiopterin <-> H2O + Dihydrobiopterin in the cytosol_0. 4a-hydroxytetrahydrobiopterin hydro-lyase (EC 4.2.1.96), encoded by Aeromonas_bestiarum_S27_bc27__testmultiplegenomes.RAST.CDS.510.
- NADH + H+ + 2-Demethylmenaquinone 8 -> NAD + 2-Demethylmenaquinol 8 in the cytosol_0. quinone reductase (EC 1.6.5.2, 1.6.5.3), encoded by Aeromonas_bestiarum_S27_bc27__testmultiplegenomes.RAST.CDS.3359 or Aeromonas_bestiarum_S27_bc27__testmultiplegenomes.RAST.CDS.390.
- NADH + H+ + Menaquinone 8 -> NAD + Menaquinol 8 in the cytosol_0. NADH dehydrogenase (menaquinone-8 & 0 protons) (EC 1.6.5.3), encoded by Aeromonas_bestiarum_S27_bc27__testmultiplegenomes.RAST.CDS.3359 or Aeromonas_bestiarum_S27_bc27__testmultiplegenomes.RAST.CDS.390.
- H+ + (CH3)3NO + Menaquinol 8 <-> H2O + (CH3)3N + Menaquinone 8 in the cytosol_0. Trimethylamine N-oxide reductase (menaquinol 8), encoded by Aeromonas_bestiarum_S27_bc27__testmultiplegenomes.RAST.CDS.3385 or Aeromonas_bestiarum_S27_bc27__testmultiplegenomes.RAST.CDS.3384.
- S-Dihydroorotate + Menaquinone 8 -> Orotate + Menaquinol 8 in the cytosol_0. dihydroorotic acid (menaquinone-8) (EC 1.3.3.1), encoded by Aeromonas_bestiarum_S27_bc27__testmultiplegenomes.RAST.CDS.766.
- Glycerol-3-phosphate + CDP-1,2-diisopentadecanoylglycerol <-> CMP + Diisopentadecanoylphosphatidylglycerophosphate in the cytosol_0. isopentadecanoyl-CDPdiacylglycerol:sn-glycerol-3-phosphate 3-phosphatidyltransferase (EC 2.7.8.5), encoded by Aeromonas_bestiarum_S27_bc27__testmultiplegenomes.RAST.CDS.1366.
- H2O + Diisopentadecanoylphosphatidylglycerophosphate -> Phosphate + H+ + Diisopentadecanoylphosphatidylglycerol in the cytosol_0. isopentadecanoyl-Phosphatidylglycerophosphate phosphohydrolase (EC 3.1.3.27), encoded by Aeromonas_bestiarum_S27_bc27__testmultiplegenomes.RAST.CDS.2104 or Aeromonas_bestiarum_S27_bc27__testmultiplegenomes.RAST.CDS.1255.
- Glycerol-3-phosphate + fa4coa -> CoA + 1-anteisopentadecanoyl-sn-glycerol 3-phosphate in the cytosol_0. anteisopentadecanoyl-glycerol-3-phosphate O-acyltransferase (EC 2.3.1.15), encoded by Aeromonas_bestiarum_S27_bc27__testmultiplegenomes.RAST.CDS.2993.
- Glycerol-3-phosphate + fa11coa -> CoA + 1-isoheptadecanoyl-sn-glycerol 3-phosphate in the cytosol_0. isoheptadecanoyl-glycerol-3-phosphate O-acyltransferase (EC 2.3.1.15), encoded by Aeromonas_bestiarum_S27_bc27__testmultiplegenomes.RAST.CDS.2993.
- H2O + 2-dodecanoyl-sn-glycerol 3-phosphate <-> 2 H+ + Glycerol-3-phosphate + ddca in the cytosol_0. Lysophospholipase L2 (2-acylglycerophosphotidate, n-C12:0) (EC 3.1.1.5), encoded by Aeromonas_bestiarum_S27_bc27__testmultiplegenomes.RAST.CDS.3057.
- H2O + 1-dodecanoyl-sn-glycerol 3-phosphate <-> H+ + Glycerol-3-phosphate + ddca in the cytosol_0. Lysophospholipase L1 (2-acylglycerophosphotidate, n-C12:0) (periplasm) (EC 3.1.1.5), encoded by Aeromonas_bestiarum_S27_bc27__testmultiplegenomes.RAST.CDS.3057.
- H2O + 2-octadec-11-enoyl-sn-glycerol 3-phosphate <-> 2 H+ + Glycerol-3-phosphate + octadecenoate in the cytosol_0. Lysophospholipase L2 (2-acylglycerophosphotidate, n-C18:1) (EC 3.1.1.5), encoded by Aeromonas_bestiarum_S27_bc27__testmultiplegenomes.RAST.CDS.3057.
- H2O + 1-octadec-11-enoyl-sn-glycerol 3-phosphate <-> 2 H+ + Glycerol-3-phosphate + octadecenoate in the cytosol_0. Lysophospholipase L1 (2-acylglycerophosphotidate, n-C18:1) (periplasm) (EC 3.1.1.5), encoded by Aeromonas_bestiarum_S27_bc27__testmultiplegenomes.RAST.CDS.3057.
- Glycerol-3-phosphate + CDP-1,2-dianteisopentadecanoylglycerol <-> CMP + Dianteisopentadecanoylphosphatidylglycerophosphate in the cytosol_0. anteisopentadecanoyl-CDPdiacylglycerol:sn-glycerol-3-phosphate 3-phosphatidyltransferase (EC 2.7.8.5), encoded by Aeromonas_bestiarum_S27_bc27__testmultiplegenomes.RAST.CDS.1366.
- H2O + Dianteisopentadecanoylphosphatidylglycerophosphate -> Phosphate + H+ + Dianteisopentadecanoylphosphatidylglycerol in the cytosol_0. anteisopentadecanoyl-Phosphatidylglycerophosphate phosphohydrolase (EC 3.1.3.27), encoded by Aeromonas_bestiarum_S27_bc27__testmultiplegenomes.RAST.CDS.2104 or Aeromonas_bestiarum_S27_bc27__testmultiplegenomes.RAST.CDS.1255.
- H+ + Glycerol-3-phosphate + Octadecanoyl-ACP -> ACP + 1-octadecanoyl-sn-glycerol 3-phosphate in the cytosol_0. glycerol-3-phosphate acyltransferase (C18:0) (EC 2.3.1.15), encoded by Aeromonas_bestiarum_S27_bc27__testmultiplegenomes.RAST.CDS.2993.
- CoA + H+ + Octodecanoyl-ACP <-> strcoa + ACP in the cytosol_0. stearyl-ACP:[acyl-carrier-protein] transferase (EC 2.3.1.3), encoded by Aeromonas_bestiarum_S27_bc27__testmultiplegenomes.RAST.CDS.724.
- ATP + ACP + hexadecenoate -> PPi + AMP + 2 H+ + Hexadecenoyl-ACP in the cytosol_0. acyl-[acyl-carrier-protein] synthetase  (n-C16:1) (EC 6.2.1.20), encoded by Aeromonas_bestiarum_S27_bc27__testmultiplegenomes.RAST.CDS.2177 or Aeromonas_bestiarum_S27_bc27__testmultiplegenomes.RAST.CDS.2176 or Aeromonas_bestiarum_S27_bc27__testmultiplegenomes.RAST.CDS.726.
- 2 H+ + Glycerol-3-phosphate + Hexadecenoyl-ACP -> ACP + 1-hexadec-9-enoyl-sn-glycerol 3-phosphate in the cytosol_0. glycerol-3-phosphate acyltransferase (C16:1) (EC 2.3.1.15), encoded by Aeromonas_bestiarum_S27_bc27__testmultiplegenomes.RAST.CDS.2993.
- ATP + ddca + ACP -> PPi + AMP + H+ + Dodecanoyl-ACP in the cytosol_0. laurate acyl carrier protein ligase (EC 6.2.1.20), encoded by Aeromonas_bestiarum_S27_bc27__testmultiplegenomes.RAST.CDS.726 or Aeromonas_bestiarum_S27_bc27__testmultiplegenomes.RAST.CDS.2176 or Aeromonas_bestiarum_S27_bc27__testmultiplegenomes.RAST.CDS.2177.
- Glycerol-3-phosphate + Dodecanoyl-ACP -> ACP + 1-dodecanoyl-sn-glycerol 3-phosphate in the cytosol_0. glycerol-3-phosphate acyltransferase (C12:0) (EC 2.3.1.15), encoded by Aeromonas_bestiarum_S27_bc27__testmultiplegenomes.RAST.CDS.2993 or (Aeromonas_bestiarum_S27_bc27__testmultiplegenomes.RAST.CDS.2177 or Aeromonas_bestiarum_S27_bc27__testmultiplegenomes.RAST.CDS.2176 or Aeromonas_bestiarum_S27_bc27__testmultiplegenomes.RAST.CDS.726).
- ATP + ACP + tetradecenoate -> PPi + AMP + 2 H+ + Tetradecenoyl-ACP in the cytosol_0. acyl-[acyl-carrier-protein] synthetase  (n-C14:1) (EC 6.2.1.20), encoded by Aeromonas_bestiarum_S27_bc27__testmultiplegenomes.RAST.CDS.2177 or Aeromonas_bestiarum_S27_bc27__testmultiplegenomes.RAST.CDS.726 or Aeromonas_bestiarum_S27_bc27__testmultiplegenomes.RAST.CDS.2176.
- 2 H+ + Glycerol-3-phosphate + Tetradecenoyl-ACP -> ACP + 1-tetradec-7-enoyl-sn-glycerol 3-phosphate in the cytosol_0. glycerol-3-phosphate acyltransferase (C14:1) (EC 2.3.1.15), encoded by Aeromonas_bestiarum_S27_bc27__testmultiplegenomes.RAST.CDS.2993 or (Aeromonas_bestiarum_S27_bc27__testmultiplegenomes.RAST.CDS.726 or Aeromonas_bestiarum_S27_bc27__testmultiplegenomes.RAST.CDS.2176 or Aeromonas_bestiarum_S27_bc27__testmultiplegenomes.RAST.CDS.2177).
- H2O + 1-tetradec-7-enoyl-sn-glycerol 3-phosphate -> 2 H+ + Glycerol-3-phosphate + tetradecenoate in the cytosol_0. Lysophospholipase L1 (2-acylglycerophosphotidate, n-C14:1) (periplasm) (EC 3.1.1.5), encoded by Aeromonas_bestiarum_S27_bc27__testmultiplegenomes.RAST.CDS.3057.
- Glycerol-3-phosphate + CDP-1,2-dihexadecanoylglycerol <-> CMP + Phosphatidylglycerophosphate dihexadecanoyl in the cytosol_0. Phosphatidylglycerol synthase (n-C16:0) (EC 2.7.8.5), encoded by Aeromonas_bestiarum_S27_bc27__testmultiplegenomes.RAST.CDS.1366.
- H2O + Phosphatidylglycerophosphate dihexadecanoyl -> Phosphate + H+ + Phosphatidylglycerol dihexadecanoyl in the cytosol_0. phosphatidylglycerol phosphate phosphatase (n-C16:0) (EC 3.1.3.27), encoded by Aeromonas_bestiarum_S27_bc27__testmultiplegenomes.RAST.CDS.2104 or Aeromonas_bestiarum_S27_bc27__testmultiplegenomes.RAST.CDS.1255.
- applipoprotein + Phosphatidylglycerol dihexadecanoyl <-> H+ + Lipoprotein + 2-Acyl-sn-glycero-3-phosphoglycerol hexadecanoyl in the cytosol_0. apolipoprotein N-acyltransferase (phosphatidylglycerol, periplasm), encoded by Aeromonas_bestiarum_S27_bc27__testmultiplegenomes.RAST.CDS.4207.
- applipoprotein + phosphatidylethanolamine dihexadecanoyl <-> H+ + Lipoprotein + 2-Acyl-sn-glycero-3-phosphoethanolamine (n-C16:0) in the cytosol_0. apolipoprotein N-acyltransferase (phosphatidylethanolamine, periplasm), encoded by Aeromonas_bestiarum_S27_bc27__testmultiplegenomes.RAST.CDS.4207.
- H2O + 2-Acyl-sn-glycero-3-phosphoglycerol hexadecanoyl <-> H+ + Palmitate + Glycerophosphoglycerol in the cytosol_0. Lysophospholipase L2 (2-acylglycerophosphoglycerol, n-C16:0) (EC 3.1.1.5), encoded by Aeromonas_bestiarum_S27_bc27__testmultiplegenomes.RAST.CDS.3057.
- H2O + 2-hexadecanoyl-sn-glycerol 3-phosphate <-> 2 H+ + Glycerol-3-phosphate + Palmitate in the cytosol_0. Lysophospholipase L2 (2-acylglycerophosphotidate, n-C16:0) (EC 3.1.1.5), encoded by Aeromonas_bestiarum_S27_bc27__testmultiplegenomes.RAST.CDS.3057.
- Glycerol-3-phosphate + CDP-1,2-dioctadec-11-enoylglycerol <-> CMP + Phosphatidylglycerophosphate dioctadec-11-enoyl in the cytosol_0. Phosphatidylglycerol synthase (n-C18:1) (EC 2.7.8.5), encoded by Aeromonas_bestiarum_S27_bc27__testmultiplegenomes.RAST.CDS.1366.
- H2O + Phosphatidylglycerophosphate dioctadec-11-enoyl -> Phosphate + H+ + Phosphatidylglycerol dioctadec-11-enoyl in the cytosol_0. phosphatidylglycerol phosphate phosphatase (n-C18:1) (EC 3.1.3.27), encoded by Aeromonas_bestiarum_S27_bc27__testmultiplegenomes.RAST.CDS.2104 or Aeromonas_bestiarum_S27_bc27__testmultiplegenomes.RAST.CDS.1255.
- H2O + 2-octadecanoyl-sn-glycerol 3-phosphate <-> 2 H+ + Glycerol-3-phosphate + ocdca in the cytosol_0. Lysophospholipase L2 (2-acylglycerophosphotidate, n-C18:0) (EC 3.1.1.5), encoded by Aeromonas_bestiarum_S27_bc27__testmultiplegenomes.RAST.CDS.3057.
- Glycerol-3-phosphate + fa3coa -> CoA + 1-isopentadecanoyl-sn-glycerol 3-phosphate in the cytosol_0. isopentadecanoyl-glycerol-3-phosphate O-acyltransferase (EC 2.3.1.15), encoded by Aeromonas_bestiarum_S27_bc27__testmultiplegenomes.RAST.CDS.2993.
- H2O + 1-octadecanoyl-sn-glycerol 3-phosphate <-> H+ + Glycerol-3-phosphate + ocdca in the cytosol_0. Lysophospholipase L1 (2-acylglycerophosphotidate, n-C18:0) (periplasm) (EC 3.1.1.5), encoded by Aeromonas_bestiarum_S27_bc27__testmultiplegenomes.RAST.CDS.3057.
- Glycerol-3-phosphate + CDP-1,2-diisohexadecanoylglycerol <-> CMP + Diisohexadecanoylphosphatidylglycerophosphate in the cytosol_0. isohexadecanoyl-CDPdiacylglycerol:sn-glycerol-3-phosphate 3-phosphatidyltransferase (EC 2.7.8.5), encoded by Aeromonas_bestiarum_S27_bc27__testmultiplegenomes.RAST.CDS.1366.
- H2O + Diisohexadecanoylphosphatidylglycerophosphate -> Phosphate + H+ + Diisohexadecanoylphosphatidylglycerol in the cytosol_0. isohexadecanoyl-Phosphatidylglycerophosphate phosphohydrolase (EC 3.1.3.27), encoded by Aeromonas_bestiarum_S27_bc27__testmultiplegenomes.RAST.CDS.2104 or Aeromonas_bestiarum_S27_bc27__testmultiplegenomes.RAST.CDS.1255.
- H2O + 2-hexadec-9-enoyl-sn-glycerol 3-phosphate <-> 2 H+ + Glycerol-3-phosphate + hexadecenoate in the cytosol_0. Lysophospholipase L2 (2-acylglycerophosphotidate, n-C16:1) (EC 3.1.1.5), encoded by Aeromonas_bestiarum_S27_bc27__testmultiplegenomes.RAST.CDS.3057.
- Glycerol-3-phosphate + CDP-1,2-dioctadecanoylglycerol <-> CMP + Phosphatidylglycerophosphate dioctadecanoyl in the cytosol_0. Phosphatidylglycerol synthase (n-C18:0) (EC 2.7.8.5), encoded by Aeromonas_bestiarum_S27_bc27__testmultiplegenomes.RAST.CDS.1366.
- H2O + Phosphatidylglycerophosphate dioctadecanoyl -> Phosphate + H+ + Phosphatidylglycerol dioctadecanoyl in the cytosol_0. phosphatidylglycerol phosphate phosphatase (n-C18:0) (EC 3.1.3.27), encoded by Aeromonas_bestiarum_S27_bc27__testmultiplegenomes.RAST.CDS.2104 or Aeromonas_bestiarum_S27_bc27__testmultiplegenomes.RAST.CDS.1255.